XMP biosynthesis via de novo pathway in Peptoniphilus faecalis

Class: Purine metabolism. Proteins placed by automatic annotation (unreviewed entries).

Sub-pathway: XMP from IMP
Step 1 of 1: IMP dehydrogenase (EC 1.1.1.205). Genes: guaB (BIV18_01850, A0A1U7LYK4)
  IMP + NAD(+) + H2O = XMP + NADH + H(+) [RHEA:11708]
